Organism: Hyalomma excavatum. Proteins placed by automatic annotation (unreviewed entries).

Sub-pathway: S-adenosyl-L-methionine from L-methionine
Step 1 of 1: methionine adenosyltransferase (EC 2.5.1.6). Genes: A0A131XPA5
  L-methionine + ATP + H2O = S-adenosyl-L-methionine + phosphate + diphosphate [RHEA:21080]

Not placed at a step:
Other members. Genes: A0A131XHL5

Pathway: S-adenosyl-L-methionine biosynthesis (amino-acid biosynthesis) in Hyalomma excavatum.
